Organism: Venustampulla echinocandica. Proteins placed by automatic annotation (unreviewed entries).

Sub-pathway: L-ornithine and urea from L-arginine
Step 1 of 1: arginase (EC 3.5.3.1). Genes: BP5553_09099 (A0A370TDU9), BP5553_01689 (A0A370U1Q5)
  L-arginine + H2O = urea + L-ornithine [RHEA:20569]

Pathway: urea cycle (nitrogen metabolism) in Venustampulla echinocandica.
